# Cyanoamino acid metabolism - Paraburkholderia xenovorans LB400
KEGG pathway bxb00460
Organism: Paraburkholderia xenovorans LB400 (Prokaryotes > Bacteria > Betaproteobacteria > Paraburkholderia)
The steps and any description are KEGG's general ones. This genome's genes are matched to them by orthology.
Class: Metabolism > Metabolism of other amino acids

## Reactions
  Formamide => Ammonia. Formamide + H2O <=> Formate + Ammonia (R00524, EC 3.5.1.49). Catalysed by formamidase: fmdA (DR64_7014).
  alpha-Aminopropiononitrile => Alanine. alpha-Aminopropiononitrile + 2 H2O <=> Alanine + Ammonia (R03542, EC 3.5.5.1). Catalysed by nitrilase: nitA (DR64_3321), DR64_3571.
  gamma-Amino-gamma-cyanobutanoate => Glutamate. gamma-Amino-gamma-cyanobutanoate + 2 H2O <=> Glutamate + Ammonia (R01887, EC 3.5.5.1). Catalysed by nitrilase: nitA, DR64_3571.
  L-Asparagine => L-Aspartate. L-Asparagine + H2O <=> L-Aspartate + Ammonia (R00485, EC 3.5.1.1). Catalysed by L-asparaginase: ansA (DR64_156); L-asparaginase / beta-aspartyl-peptidase: iaaA (DR64_2998).
  3-Cyano-L-alanine => gamma-Glutamyl-beta-cyanoalanine. 3-Cyano-L-alanine + L-Glutamate <=> gamma-Glutamyl-beta-cyanoalanine + H2O (R03970, EC 2.3.2.2). Catalysed by gamma-glutamyltranspeptidase / glutathione hydrolase: ggt (DR64_2812), ggt (DR64_3469), ggt (DR64_5960).
  3-Aminopropiononitrile => gamma-Glutamyl-beta-aminopropiononitrile. 3-Aminopropiononitrile + L-Glutamate <=> gamma-Glutamyl-beta-aminopropiononitrile + H2O (R03971, EC 2.3.2.2). Catalysed by gamma-glutamyltranspeptidase / glutathione hydrolase: ggt.
  Dhurrin => (S)-4-Hydroxymandelonitrile. Dhurrin + H2O <=> (S)-4-Hydroxymandelonitrile + beta-D-Glucose (R10035, EC 3.2.1.21). Catalysed by beta-glucosidase: DR64_7385.
  Glycine <=> L-Serine. 5,10-Methylenetetrahydrofolate + Glycine + H2O <=> Tetrahydrofolate + L-Serine (R00945, EC 2.1.2.1). Catalysed by glycine hydroxymethyltransferase: DR64_1590, glyA2 (DR64_6888).
  Prunasin => Mandelonitrile. Prunasin + H2O <=> Mandelonitrile + D-Glucose (R02558, EC 3.2.1.21). Catalysed by beta-glucosidase: DR64_7385.
  Amygdalin => Prunasin. Prunasin + D-Glucose <=> Amygdalin + H2O (R02985, EC 3.2.1.21). Catalysed by beta-glucosidase: DR64_7385.
  Lotaustralin => (2R)-2-Hydroxy-2-methylbutanenitrile. Lotaustralin + H2O <=> (2R)-2-Hydroxy-2-methylbutanenitrile + beta-D-Glucose (R10039, EC 3.2.1.21). Catalysed by beta-glucosidase: DR64_7385.
  Linamarin => Acetone cyanohydrin. Linamarin + H2O <=> Acetone cyanohydrin + beta-D-Glucose (R10040, EC 3.2.1.21). Catalysed by beta-glucosidase: DR64_7385.

## Compounds on the reference map, across all species
Ammonia; Glycine; L-Aspartate; L-Serine; L-Phenylalanine; L-Tyrosine; L-Cysteine; L-Asparagine; L-Valine; Glutamate; L-Isoleucine; Formamide; Mandelonitrile; Prunasin; Hydrogen cyanide; Alanine; Linamarin; 3-Cyano-L-alanine; Acetone cyanohydrin; N-Hydroxy-L-tyrosine; (E)-2-Methylpropanal oxime; (S)-4-Hydroxymandelonitrile; (E)-4-Hydroxyphenylacetaldoxime; Dhurrin; 3-Aminopropiononitrile; gamma-Glutamyl-beta-cyanoalanine; alpha-Aminopropiononitrile; gamma-Amino-gamma-cyanobutanoate; gamma-Glutamyl-beta-aminopropiononitrile; Amygdalin; Lotaustralin; N,N-Dihydroxy-L-tyrosine; Phenylacetonitrile; (Z)-Phenylacetaldehyde oxime; (2R)-2-Hydroxy-2-methylbutanenitrile; (E)-2-Methylbutanal oxime; N-Hydroxy-L-phenylalanine; (E)-Phenylacetaldoxime; N,N-Dihydroxy-L-phenylalanine; N-Hydroxy-L-isoleucine; N,N-Dihydroxy-L-isoleucine; (Z)-2-Methylbutanal oxime; N-Hydroxy-L-valine; N,N-Dihydroxy-L-valine; (Z)-2-Methylpropanal oxime

## Related pathways
  Alanine, aspartate and glutamate metabolism; Glycine, serine and threonine metabolism; Cysteine and methionine metabolism; Valine, leucine and isoleucine biosynthesis; Tyrosine metabolism; Phenylalanine metabolism; beta-Alanine metabolism; Selenocompound metabolism; D-Amino acid metabolism; Glutathione metabolism; Nitrogen metabolism
